NAD(+) biosynthesis in Flavobacterium cheniae

Class: Cofactor biosynthesis. Proteins placed by automatic annotation (unreviewed entries).

Sub-pathway: iminoaspartate from L-aspartate (oxidase route)
Step 1 of 1: L-aspartate oxidase (EC 1.4.3.16). Genes: IP97_00139 (A0A562KSL5)
  L-aspartate + O2 = iminosuccinate + H2O2 [RHEA:25876]

Sub-pathway: quinolinate from L-kynurenine
Step 1 of 3: kynurenine 3-monooxygenase (EC 1.14.13.9). Genes: kmo (IP97_01633, A0A562KF82)
  L-kynurenine + NADPH + O2 + H(+) = 3-hydroxy-L-kynurenine + NADP(+) + H2O [RHEA:20545]
Step 2 of 3: kynureninase (EC 3.7.1.3). Genes: kynU (IP97_01639, A0A562KFP5)
  L-kynurenine + H2O = anthranilate + L-alanine + H(+) [RHEA:16813]
  3-hydroxy-L-kynurenine + H2O = 3-hydroxyanthranilate + L-alanine + H(+) [RHEA:25143]
Step 3 of 3: 3-hydroxyanthranilate 3,4-dioxygenase (EC 1.13.11.6). Genes: nbaC (IP97_01579, A0A562KHI9)
  3-hydroxyanthranilate + O2 = (2Z,4Z)-2-amino-3-carboxymuconate 6-semialdehyde [RHEA:17953]

Sub-pathway: quinolinate from iminoaspartate
Step 1 of 1: quinolinate synthase (EC 2.5.1.72). Genes: nadA (IP97_00138, A0A562KS26)
  iminosuccinate + dihydroxyacetone phosphate = quinolinate + phosphate + 2 H2O + H(+) [RHEA:25888]

Sub-pathway: nicotinate D-ribonucleotide from quinolinate
Step 1 of 1: nicotinate-nucleotide diphosphorylase (carboxylating) (EC 2.4.2.19). Genes: IP97_01299 (A0A562KJR0)
  nicotinate beta-D-ribonucleotide + CO2 + diphosphate = quinolinate + 5-phospho-alpha-D-ribose 1-diphosphate + 2 H(+) [RHEA:12733]

Sub-pathway: deamido-NAD(+) from nicotinate D-ribonucleotide
Step 1 of 1: nicotinate-nucleotide adenylyltransferase (EC 2.7.7.18). Genes: nadD (IP97_01732, A0A562KFJ7)
  nicotinate beta-D-ribonucleotide + ATP + H(+) = deamido-NAD(+) + diphosphate [RHEA:22860]

Sub-pathway: NAD(+) from deamido-NAD(+) (ammonia route)
Step 1 of 1: NAD(+) synthase (EC 6.3.1.5). Genes: IP97_02381 (A0A562KB56)
  deamido-NAD(+) + NH4(+) + ATP = AMP + diphosphate + NAD(+) + H(+) [RHEA:21188]
